Mitosis

Organism: Cicer arietinum
Source: Plant Reactome R-CAR-9640713; GO: mitotic cell cycle (GO:0000278)

Inferred computationally, by protein orthology, from the curated rice pathway; names of forms and residue numbers follow that pathway's proteins.

Part of: Cell cycle
Sub-pathways:
- G1 phase (followed by: G1/S transition)
- G1/S transition (followed by: S phase)
- S phase

Genes (sub-pathways included) (53): Ca_00807, Ca_01506, Ca_01561, Ca_02140, Ca_02160, Ca_03222, Ca_03503, Ca_03585, Ca_03679, Ca_03871, Ca_04212, Ca_05156, Ca_05199, Ca_05442, Ca_05553, Ca_05591, Ca_05841, Ca_06197, Ca_06907, Ca_07311, Ca_07759, Ca_07865, Ca_08050, Ca_08742, Ca_09271, Ca_09307, Ca_10614, Ca_11214, Ca_11215, Ca_12014, Ca_12310, Ca_12659, Ca_13209, Ca_14410, Ca_14433, Ca_14535, Ca_15004, Ca_15178, Ca_15214, Ca_15408, Ca_15583, Ca_15618, Ca_16801, Ca_16842, Ca_17741, Ca_17966, Ca_18115, Ca_18753, Ca_20028, Ca_21695, Ca_22652, Ca_23841, Ca_24615